Alanine, aspartate and glutamate metabolism in Pandoraea commovens
Subsystem of 2508289.5 (emmamglass/ProbioticsAndWomensHealth), a genome-scale metabolic model of Pandoraea commovens. It holds 24 reactions and 48 genes.
The model file names no subsystems; reactions are grouped by the subsystem or pathway that their identifiers have in BiGG, VMH, KEGG or MetaCyc, so a group may be only a fragment of its pathway.
The model names genes by KEGG entries, such as hgn:E6W36_08880. These are probably homologs, not this organism's own genes.

1. 2-Oxosuccinamate amidohydrolase (rxn24177_c), EC 3.5.1.-, 3.5.1.3
   2-Oxosuccinamate + H2O <=> NH3 + Oxaloacetate  (cytosol)
   Genes: hgn:E6W36_08880

2. 2-oxoglutarate-glutamate aminotransferase (rxn30355_c), EC 2.6.1.1
   2-Oxoglutarate + L-Aspartate <=> L-Glutamate + Oxaloacetate  (cytosol)
   Genes: halu:HUG12_01285

3. Gaba Transaminase (rxn27867_c), EC 2.6.1.19
   GABA + 2-Oxoglutarate <=> 4-Oxobutanoate + L-Glutamate  (cytosol)
   Genes: nda:Ndas_4758 or pfib:PI93_020515

4. Glutamate Dehydrogenase 2 (rxn27887_c), EC 1.4.1.3, 1.4.1.4
   H2O + NADP + L-Glutamate <=> NADPH + NH3 + 2-Oxoglutarate + H+  (cytosol)
   Genes: sacz:AOT14_29160 or pspu:NA29_04380 or pox:MB84_02640 or pspu:NA29_02520 or pspu:NA29_08745 or cex:CSE_04160

5. L-Glutamate:NAD+ oxidoreductase (deaminating) (rxn19827_c), EC 1.4.1.2, 1.4.1.3, 1.4.1.4
   H2O + NAD + L-Glutamate <=> NADH + NH3 + 2-Oxoglutarate + H+  (cytosol)
   Genes: pspu:NA29_11200 or pspu:NA29_08745

6. GOGAT (rxn27889_c), EC 1.4.1.13
   NADP + 2 L-Glutamate <=> NADPH + 2-Oxoglutarate + L-Glutamine + H+  (cytosol)
   Genes: pox:MB84_02640 or pspu:NA29_02520 or cex:CSE_04160

7. ALT (rxn38029_c), EC 2.6.1.2
   2-Oxoglutarate + L-Alanine <=> Pyruvate + L-Glutamate  (cytosol)
   Genes: pox:MB84_15185

8. Alanine--Glyoxylate Aminotransferase (rxn32557_c), EC 2.6.1.44
   L-Alanine + Glyoxalate <=> Pyruvate + Glycine  (cytosol)
   Genes: dia:Dtpsy_0414 or pox:MB84_22275

9. L-Alanine:NAD+ oxidoreductase (deaminating) (rxn00278_c), EC 1.4.1.1
   H2O + NAD + L-Alanine <=> NADH + NH3 + Pyruvate + H+  (cytosol)
   Genes: pspu:NA29_19910

10. Glucosamine--Fructose-6-Phosphate Aminotransferase (Isomerizing) (rxn32371_c), EC 2.6.1.16
   L-Glutamine + D-fructose-6-phosphate <=> D-Glucosamine phosphate + L-Glutamate  (cytosol)
   Genes: red:roselon_00100 or pox:MB84_06100 or pspu:NA29_20245

11. Glutamate-Ammonia Ligase (rxn19836_c), EC 6.3.1.2
   ATP + NH3 + L-Glutamate => ADP + Phosphate + L-Glutamine + H+  (cytosol)
   Genes: pspu:NA29_18150

12. GLUN (rxn30680_c), EC 3.5.1.2, 3.5.1.38, 6.3.5.4
   H2O + L-Glutamine => NH3 + L-Glutamate  (cytosol)
   Genes: pspu:NA29_11470 or haxi:HAALTHF_04080n or hht:F506_08165 or pspu:NA29_11480 or nad:NCTC11293_05111 or pspu:NA29_22225

13. (S)-1-Pyrroline-5-Carboxylate:Nadp+ Oxidoreductase (rxn33563_c), EC 1.5.1.12
   1-Pyrroline-5-carboxylate + 2 H2O + NADP <=> NADPH + L-Glutamate + H+  (cytosol)
   Genes: pspu:NA29_03520

14. 1-Pyrroline-5-Carboxylate Dehydrogenase (rxn32901_c), EC 1.5.1.12
   2 H2O + NAD + 1-Pyrroline-5-carboxylate <=> NADH + L-Glutamate + H+  (cytosol)
   Genes: pspu:NA29_03520

15. AS (rxn38046_c), EC 6.3.5.4
   H2O + ATP + L-Aspartate + L-Glutamine => PPi + AMP + L-Glutamate + 2 H+ + L-Asparagine  (cytosol)
   Genes: pox:MB84_21410 or mai:MICA_1023

16. ASNN (rxn30618_c), EC 3.5.1.1, 3.5.1.38
   L-Asparagine + H2O => NH3 + L-Aspartate  (cytosol)
   Genes: pox:MB84_15075 or oan:Oant_0630 or slau:SLA_1544 or hht:F506_08165 or cyl:AA637_02175 or pox:MB84_16945 or papi:SG18_23780

17. L-Aspartate 4-Carboxy-Lyase (L-Alanine-Forming) (rxn00279_c), EC 4.1.1.12
   L-Aspartate + H+ => CO2 + L-Alanine  (cytosol)
   Genes: pspu:NA29_20650

18. L-ASPARTATE-OXIDASE-RXN (rxn32053_c), EC 1.4.3.16, 1.4.3.2
   H2O + O2 + L-Aspartate => NH3 + H2O2 + Oxaloacetate  (cytosol)
   Genes: pspu:NA29_23995

19. ARGSS (rxn27717_c), EC 6.3.4.5
   ATP + L-Aspartate + Citrulline => PPi + AMP + 2 H+ + L-Argininosuccinate  (cytosol)
   Genes: pspu:NA29_05985

20. 2-(Nomega-L-arginino)succinate arginine-lyase (fumarate-forming) (rxn27716_c), EC 4.3.2.1
   L-Argininosuccinate <=> L-Arginine + Fumarate  (cytosol)
   Genes: pspu:NA29_21690 or ppul:RO07_12435 or pspu:NA29_16125 or cbol:CGC65_22565

21. Aspartate Racemase (rxn00348_c), EC 5.1.1.13
   L-Aspartate <=> D-Aspartate  (cytosol)
   Genes: pspu:NA29_21290 or pspu:NA29_11170

22. 2-Oxoglutaramate amidohydrolase (rxn31885_c), EC 3.5.1.-, 3.5.1.111, 3.5.1.3
   2-Oxoglutaramate + H2O <=> NH3 + 2-Oxoglutarate  (cytosol)
   Genes: hgn:E6W36_08880

23. Succinate-Semialdehyde Dehydrogenase (Nad(P)+) (rxn32195_c), EC 1.2.1.16, 1.2.1.79
   H2O + NADP + 4-Oxobutanoate <=> NADPH + Succinate + 2 H+  (cytosol)
   Genes: pspu:NA29_09650 or pox:MB84_11465 or pox:MB84_22295 or pspu:NA29_22605 or pspu:NA29_15995

24. Succinate-semialdehyde dehydrogenase (rxn31894_c), EC 1.2.1.16, 1.2.1.24
   H2O + NAD + 4-Oxobutanoate <=> NADH + Succinate + 2 H+  (cytosol)
   Genes: pspu:NA29_09650 or pox:MB84_11465 or pox:MB84_22295 or pspu:NA29_22605 or pspu:NA29_15995

Genes: pspu:NA29_11470, haxi:HAALTHF_04080n, hht:F506_08165, pspu:NA29_11480, nad:NCTC11293_05111, pspu:NA29_22225, pspu:NA29_21690, ppul:RO07_12435, pspu:NA29_16125, cbol:CGC65_22565, nda:Ndas_4758, pfib:PI93_020515, sacz:AOT14_29160, pspu:NA29_04380, pox:MB84_02640, pspu:NA29_02520, pspu:NA29_08745, cex:CSE_04160, pox:MB84_15075, oan:Oant_0630, slau:SLA_1544, cyl:AA637_02175, pox:MB84_16945, papi:SG18_23780, red:roselon_00100, pox:MB84_06100, pspu:NA29_20245, pox:MB84_21410, mai:MICA_1023, pspu:NA29_09650, pox:MB84_11465, pox:MB84_22295, pspu:NA29_22605, pspu:NA29_15995, pspu:NA29_11200, halu:HUG12_01285, dia:Dtpsy_0414, pox:MB84_22275, pspu:NA29_20650, pspu:NA29_23995, pspu:NA29_19910, pspu:NA29_05985, pox:MB84_15185, hgn:E6W36_08880, pspu:NA29_21290, pspu:NA29_11170, pspu:NA29_18150, pspu:NA29_03520